Organism: Bacillus taeanensis. Proteins placed by automatic annotation (unreviewed entries).

Sub-pathway: L-threonine from L-aspartate
Step 1 of 5: aspartate kinase (EC 2.7.2.4). Genes: DS031_12910 (A0A366XT34), DS031_08545 (A0A366XVH2), DS031_01985 (A0A366Y551)
  L-aspartate + ATP = 4-phospho-L-aspartate + ADP [RHEA:23776]
Step 2 of 5: aspartate-semialdehyde dehydrogenase (EC 1.2.1.11). Genes: asd (DS031_08540, A0A366XW92)
  L-aspartate 4-semialdehyde + phosphate + NADP(+) = 4-phospho-L-aspartate + NADPH + H(+) [RHEA:24284]
Step 3 of 5: homoserine dehydrogenase (EC 1.1.1.3). Genes: DS031_00640 (A0A366XYR0)
  L-homoserine + NADP(+) = L-aspartate 4-semialdehyde + NADPH + H(+) [RHEA:15761]
Step 4 of 5: homoserine kinase (EC 2.7.1.39). Genes: thrB (DS031_00650, A0A366Y4E9)
  L-homoserine + ATP = O-phospho-L-homoserine + ADP + H(+) [RHEA:13985]
Step 5 of 5: threonine synthase (EC 4.2.3.1). Genes: DS031_00645 (A0A366Y5D2)
  O-phospho-L-homoserine + H2O = L-threonine + phosphate [RHEA:10840]

Pathway: L-threonine biosynthesis (amino-acid biosynthesis) in Bacillus taeanensis.
